Organism: Lupinus albus
Source: MapMan bin assignment (PLAZA 5.0)

Component (3):
Lalb_Chr19g0139931, Lalb_Chr01g0000961, Lalb_Chr09g0320231

E2 component Ubc7/13/14 (3):
Lalb_Chr14g0375051 Lalb_Chr01g0003731 Lalb_Chr19g0137761

Adaptor component HRD3 (2):
Lalb_Chr05g0221621, Lalb_Chr09g0330351

Substrate recruitment component OS9 (2):
Lalb_Chr08g0233581, Lalb_Chr11g0073101

Plant-specific component EBS7 (2):
Lalb_Chr13g0300031, Lalb_Chr11g0074801

Plant-specific component PAWH (3):
Lalb_Chr04g0253671, Lalb_Chr05g0221171, Lalb_Chr16g0386801

MapMan bin: Protein homeostasis > ubiquitin-proteasome system > membrane-associated protein degradation > ER-associated protein degradation (ERAD) > HRD1 E3 ubiquitin ligase complex
Identifier: 19.2.4.2.1
Parent bin: Protein homeostasis > ubiquitin-proteasome system > membrane-associated protein degradation > ER-associated protein degradation (ERAD)
Child terms with annotated genes: Protein homeostasis > ubiquitin-proteasome system > membrane-associated protein degradation > ER-associated protein degradation (ERAD) > HRD1 E3 ubiquitin ligase complex > E3 ubiquitin ligase component HRD1 (3); Protein homeostasis > ubiquitin-proteasome system > membrane-associated protein degradation > ER-associated protein degradation (ERAD) > HRD1 E3 ubiquitin ligase complex > E2 ubiquitin-conjugating component Ubc7/13/14 (3); Protein homeostasis > ubiquitin-proteasome system > membrane-associated protein degradation > ER-associated protein degradation (ERAD) > HRD1 E3 ubiquitin ligase complex > adaptor protein component HRD3 (2); Protein homeostasis > ubiquitin-proteasome system > membrane-associated protein degradation > ER-associated protein degradation (ERAD) > HRD1 E3 ubiquitin ligase complex > substrate recruitment component OS9 (2); Protein homeostasis > ubiquitin-proteasome system > membrane-associated protein degradation > ER-associated protein degradation (ERAD) > HRD1 E3 ubiquitin ligase complex > associated plant-specific component EBS7 (2); Protein homeostasis > ubiquitin-proteasome system > membrane-associated protein degradation > ER-associated protein degradation (ERAD) > HRD1 E3 ubiquitin ligase complex > associated plant-specific component PAWH (3)
